One subsystem of EMBL GEMs Salinimicrobium terrae DSM 17865, a genome-scale metabolic model of Salinimicrobium terrae DSM 17865: 75 reactions and 23 genes.
The model file names no subsystems; reactions are grouped by the subsystem or pathway that their identifiers have in BiGG, VMH, KEGG or MetaCyc, so a group may be only a fragment of its pathway.

1. 2-Acyl-sn-glycero-3-phosphoglycerol (n-C12:0) transporter via facilitated diffusion (periplasm)
   2-Acyl-sn-glycero-3-phosphoglycerol (n-C12:0) [periplasm] → 2-Acyl-sn-glycero-3-phosphoglycerol (n-C12:0) [cytosol]

2. 2-Acyl-sn-glycero-3-phosphoglycerol (n-C14:0) transporter via facilitated diffusion (periplasm)
   2-Acyl-sn-glycero-3-phosphoglycerol (n-C14:0) [periplasm] → 2-Acyl-sn-glycero-3-phosphoglycerol (n-C14:0) [cytosol]

3. 2-Acyl-sn-glycero-3-phosphoglycerol (n-C14:1) transporter via facilitated diffusion (periplasm)
   2-Acyl-sn-glycero-3-phosphoglycerol (n-C14:1) [periplasm] → 2-Acyl-sn-glycero-3-phosphoglycerol (n-C14:1) [cytosol]

4. 2-Acyl-sn-glycero-3-phosphoglycerol (n-C16:1) transporter via facilitated diffusion (periplasm)
   2-Acyl-sn-glycero-3-phosphoglycerol (n-C16:1) [periplasm] → 2-Acyl-sn-glycero-3-phosphoglycerol (n-C16:1) [cytosol]

5. 2-Acyl-sn-glycero-3-phosphoglycerol (n-C18:0) transporter via facilitated diffusion (periplasm)
   2-Acyl-sn-glycero-3-phosphoglycerol (n-C18:0) [periplasm] → 2-Acyl-sn-glycero-3-phosphoglycerol (n-C18:0) [cytosol]

6. 2-Acyl-sn-glycero-3-phosphoglycerol (n-C18:1) transporter via facilitated diffusion (periplasm)
   2-Acyl-sn-glycero-3-phosphoglycerol (n-C18:1) [periplasm] → 2-Acyl-sn-glycero-3-phosphoglycerol (n-C18:1) [cytosol]

7. 3OXOADPt LPAREN pp RPAREN
   H+ [periplasm] + 3-Oxoadipate [periplasm] ⇌ H+ [cytosol] + 3-Oxoadipate [cytosol]

8. 4 hydroxyphenylacetate transport in via proton symport periplasm
   H+ [periplasm] + 4-Hydroxyphenylacetate [periplasm] → H+ [cytosol] + 4-Hydroxyphenylacetate [cytosol]

9. Arginine/agmatine antiport (periplasm)
   Agmatine [cytosol] + L-Arginine [periplasm] ⇌ L-Arginine [cytosol] + Agmatine [periplasm]

10. L-asparagine reversible transport via proton symport (periplasm)
   L-Asparagine [periplasm] + H+ [periplasm] ⇌ L-Asparagine [cytosol] + H+ [cytosol]

11. L-aspartate transport in via proton symport (periplasm)
   L-Aspartate [periplasm] + H+ [periplasm] → L-Aspartate [cytosol] + H+ [cytosol]
   Genes: WP_029033015.1 or WP_051286112.1

12. Choline transport via proton symport (periplasm)
   Choline [periplasm] + H+ [periplasm] → Choline [cytosol] + H+ [cytosol]
   Genes: WP_029034733.1

13. CO2 transporter via diffusion (periplasm)
   CO2 [periplasm] ⇌ CO2 [cytosol]
   Genes: none (spontaneous)

14. L-cysteine export via facilitated transport
   L-Cysteine [cytosol] → L-Cysteine [periplasm]
   Genes: WP_029033991.1

15. D-alanine transport in via proton symport (periplasm)
   D-Alanine [periplasm] + H+ [periplasm] → D-Alanine [cytosol] + H+ [cytosol]

16. D-arabinose transport via proton antiport (periplasm)
   H+ [periplasm] + D Arabinose [cytosol] → H+ [cytosol] + D Arabinose [periplasm]
   Genes: WP_029034418.1

17. Ethanol reversible transport via diffusion (periplasm)
   Ethanol [periplasm] ⇌ Ethanol [cytosol]
   Genes: none (spontaneous)

18. Fatty-acid--CoA ligase (isobutanoate transport via vectoral Co-A coupling)
   ATP [cytosol] + CoA [cytosol] + H+ [periplasm] + Isobutyrate [periplasm] → AMP [cytosol] + H+ [cytosol] + Diphosphate [cytosol] + Isobutyryl-CoA [cytosol]
   Genes: WP_029033567.1

19. Fatty-acid--CoA ligase (butanoate transport via vectoral Co-A coupling)
   ATP [cytosol] + CoA [cytosol] + Butyrate (n-C4:0) [periplasm] + H+ [periplasm] → AMP [cytosol] + Butanoyl-CoA [cytosol] + H+ [cytosol] + Diphosphate [cytosol]
   Genes: WP_029033567.1

20. Iron (II) transport via ABC system (GTP) (periplasm)
   GTP [cytosol] + H2O [cytosol] + Fe2+ [periplasm] → Fe2+ [cytosol] + GDP [cytosol] + H+ [cytosol] + Phosphate [cytosol]
   Genes: WP_029033161.1

21. Iron (III) transport via ABC system (GTP) (periplasm)
   GTP [cytosol] + H2O [cytosol] + Fe3+ [periplasm] → Fe3+ [cytosol] + GDP [cytosol] + H+ [cytosol] + Phosphate [cytosol]
   Genes: WP_029033161.1

22. Sn-glycerol-3-phosphoglycerol transport via ABC system (periplasm)
   ATP [cytosol] + H2O [cytosol] + Glycerophosphoglycerol [periplasm] → ADP [cytosol] + Glycerophosphoglycerol [cytosol] + H+ [cytosol] + Phosphate [cytosol]

23. D-galacturonate transport via proton symport, reversible (periplasm)
   D-Galacturonate [periplasm] + H+ [periplasm] ⇌ D-Galacturonate [cytosol] + H+ [cytosol]

24. L-glutamate transport via proton symport, reversible (periplasm)
   L-Glutamate [periplasm] + H+ [periplasm] ⇌ L-Glutamate [cytosol] + H+ [cytosol]
   Genes: WP_029033015.1 or WP_051286112.1

25. Sn-Glycerol 3-phosphate transport via ABC system (periplasm), EC 3.6.3.20
   ATP [cytosol] + H2O [cytosol] + Glycerol 3-phosphate [periplasm] → ADP [cytosol] + Glycerol 3-phosphate [cytosol] + H+ [cytosol] + Phosphate [cytosol]

26. Glycerol-3-phosphate : phosphate antiporter (periplasm)
   Phosphate [cytosol] + Glycerol 3-phosphate [periplasm] → Glycerol 3-phosphate [cytosol] + Phosphate [periplasm]

27. Glycerol transport via channel (periplasm)
   Glycerol [cytosol] ⇌ Glycerol [periplasm]
   Genes: none (spontaneous)

28. H2O transport via diffusion (periplasm)
   H2O [periplasm] ⇌ H2O [cytosol]
   Genes: none (spontaneous)

29. H2s transport (periplasm)
   Hydrogen sulfide [cytosol] → Hydrogen sulfide [periplasm]
   Genes: none (spontaneous)

30. Hydrogen transport diffusion (periplasm)
   H2 [periplasm] ⇌ H2 [cytosol]
   Genes: none (spontaneous)

31. Hypoxanthine transport (periplasm)
   Hypoxanthine [periplasm] ⇌ Hypoxanthine [cytosol]

32. Na+/myo-inositol symporter (periplasm)
   Myo-Inositol [periplasm] + Sodium [periplasm] → Myo-Inositol [cytosol] + Sodium [cytosol]
   Genes: WP_029033495.1 or WP_029033831.1

33. KDO(2)-lipid IV A transport via ABC system (periplasm)
   ATP [cytosol] + H2O [cytosol] + KDO(2)-lipid IV(A) [cytosol] → ADP [cytosol] + H+ [cytosol] + Phosphate [cytosol] + KDO(2)-lipid IV(A) [periplasm]
   Genes: WP_029033769.1 or WP_029035535.1

34. L-alanyl-D-glutamate transport in via proton symport (periplasm)
   L-alanine-D-glutamate [periplasm] + H+ [periplasm] → L-alanine-D-glutamate [cytosol] + H+ [cytosol]
   Genes: WP_037324732.1

35. L-lysine transport out via proton antiport (cytoplasm to periplasm)
   L-Lysine [cytosol] + H+ [periplasm] → H+ [cytosol] + L-Lysine [periplasm]
   Genes: WP_029033323.1

36. Melibiose transport in via symport (periplasm)
   H+ [periplasm] + Melibiose [periplasm] → H+ [cytosol] + Melibiose [cytosol]

37. Methanol reversible transport via diffusion (periplasm)
   Methanol [periplasm] ⇌ Methanol [cytosol]
   Genes: none (spontaneous)

38. Nickel transport out via antiport (periplasm)
   Nickel [cytosol] + H+ [periplasm] + Potassium [periplasm] → H+ [cytosol] + Potassium [cytosol] + Nickel [periplasm]

39. Nitrate transport in via proton symport (periplasm)
   H+ [periplasm] + Nitrate [periplasm] → H+ [cytosol] + Nitrate [cytosol]
   Genes: WP_029035663.1

40. Oxalate:Formate antiporter (periplasm)
   Formate [cytosol] + Oxalate [periplasm] ⇌ Oxalate [cytosol] + Formate [periplasm]

41. Phosphatidate transport via ABC system (n-C12:0, periplasm)
   ATP [cytosol] + H2O [cytosol] + 1,2-didodecanoyl-sn-glycerol 3-phosphate [cytosol] → ADP [cytosol] + H+ [cytosol] + Phosphate [cytosol] + 1,2-didodecanoyl-sn-glycerol 3-phosphate [periplasm]
   Genes: WP_029033769.1 or WP_029035535.1

42. Phosphatidate transport via ABC system (n-C14:0, periplasm)
   ATP [cytosol] + H2O [cytosol] + 1,2-ditetradecanoyl-sn-glycerol 3-phosphate [cytosol] → ADP [cytosol] + H+ [cytosol] + Phosphate [cytosol] + 1,2-ditetradecanoyl-sn-glycerol 3-phosphate [periplasm]
   Genes: WP_029033769.1 or WP_029035535.1

43. Phosphatidate transport via ABC system (n-C14:1, periplasm)
   ATP [cytosol] + H2O [cytosol] + 1,2-ditetradec-7-enoyl-sn-glycerol 3-phosphate [cytosol] → ADP [cytosol] + H+ [cytosol] + Phosphate [cytosol] + 1,2-ditetradec-7-enoyl-sn-glycerol 3-phosphate [periplasm]
   Genes: WP_029033769.1 or WP_029035535.1

44. Phosphatidate transport via ABC system (n-C16:0, periplasm)
   ATP [cytosol] + H2O [cytosol] + 1,2-dihexadecanoyl-sn-glycerol 3-phosphate [cytosol] → ADP [cytosol] + H+ [cytosol] + Phosphate [cytosol] + 1,2-dihexadecanoyl-sn-glycerol 3-phosphate [periplasm]
   Genes: WP_029033769.1 or WP_029035535.1

45. Phosphatidate transport via ABC system (n-C16:1, periplasm)
   ATP [cytosol] + H2O [cytosol] + 1,2-dihexadec-9-enoyl-sn-glycerol 3-phosphate [cytosol] → ADP [cytosol] + H+ [cytosol] + Phosphate [cytosol] + 1,2-dihexadec-9-enoyl-sn-glycerol 3-phosphate [periplasm]
   Genes: WP_029033769.1 or WP_029035535.1

46. Phosphatidate transport via ABC system (n-C18:0, periplasm)
   ATP [cytosol] + H2O [cytosol] + 1,2-dioctadecanoyl-sn-glycerol 3-phosphate [cytosol] → ADP [cytosol] + H+ [cytosol] + Phosphate [cytosol] + 1,2-dioctadecanoyl-sn-glycerol 3-phosphate [periplasm]
   Genes: WP_029033769.1 or WP_029035535.1

47. Phosphatidate transport via ABC system (n-C18:1, periplasm)
   ATP [cytosol] + H2O [cytosol] + 1,2-dioctadec-11-enoyl-sn-glycerol 3-phosphate [cytosol] → ADP [cytosol] + H+ [cytosol] + Phosphate [cytosol] + 1,2-dioctadec-11-enoyl-sn-glycerol 3-phosphate [periplasm]
   Genes: WP_029033769.1 or WP_029035535.1

48. Phenylacetic acid transport via sodium symport MSF
   Sodium [periplasm] + Phenylacetic acid [periplasm] ⇌ Sodium [cytosol] + Phenylacetic acid [cytosol]

49. Phosphatidylethanolamine transport via ABC system (n-C12:0, periplasm)
   ATP [cytosol] + H2O [cytosol] + Phosphatidylethanolamine (didodecanoyl, n-C12:0) [cytosol] → ADP [cytosol] + H+ [cytosol] + Phosphate [cytosol] + Phosphatidylethanolamine (didodecanoyl, n-C12:0) [periplasm]
   Genes: WP_029033330.1 or WP_029033769.1 or WP_029035535.1

50. Phosphatidylethanolamine transport via ABC system (n-C14:0, periplasm)
   ATP [cytosol] + H2O [cytosol] + Phosphatidylethanolamine (ditetradecanoyl, n-C14:0) [cytosol] → ADP [cytosol] + H+ [cytosol] + Phosphate [cytosol] + Phosphatidylethanolamine (ditetradecanoyl, n-C14:0) [periplasm]
   Genes: WP_029033769.1 or WP_029035535.1

51. Phosphatidylethanolamine transport via ABC system (n-C14:1, periplasm)
   ATP [cytosol] + H2O [cytosol] + Phosphatidylethanolamine (ditetradec-7-enoyl, n-C14:1) [cytosol] → ADP [cytosol] + H+ [cytosol] + Phosphate [cytosol] + Phosphatidylethanolamine (ditetradec-7-enoyl, n-C14:1) [periplasm]
   Genes: WP_029033769.1 or WP_029035535.1

52. Phosphatidylethanolamine transport via ABC system (n-C16:0, periplasm)
   ATP [cytosol] + H2O [cytosol] + Phosphatidylethanolamine (dihexadecanoyl, n-C16:0) [cytosol] → ADP [cytosol] + H+ [cytosol] + Phosphate [cytosol] + Phosphatidylethanolamine (dihexadecanoyl, n-C16:0) [periplasm]
   Genes: WP_029033330.1 or WP_029033769.1 or WP_029035535.1

53. Phosphatidylethanolamine transport via ABC system (n-C16:1, periplasm)
   ATP [cytosol] + H2O [cytosol] + Phosphatidylethanolamine (dihexadec-9enoyl, n-C16:1) [cytosol] → ADP [cytosol] + H+ [cytosol] + Phosphate [cytosol] + Phosphatidylethanolamine (dihexadec-9enoyl, n-C16:1) [periplasm]
   Genes: WP_029033330.1 or WP_029033769.1 or WP_029035535.1

54. Phosphatidylethanolamine transport via ABC system (n-C18:0, periplasm)
   ATP [cytosol] + H2O [cytosol] + Phosphatidylethanolamine (dioctadecanoyl, n-C18:0) [cytosol] → ADP [cytosol] + H+ [cytosol] + Phosphate [cytosol] + Phosphatidylethanolamine (dioctadecanoyl, n-C18:0) [periplasm]
   Genes: WP_029033330.1 or WP_029033769.1 or WP_029035535.1

55. Phosphatidylethanolamine transport via ABC system (n-C18:1, periplasm)
   ATP [cytosol] + H2O [cytosol] + Phosphatidylethanolamine (dioctadec-11-enoyl, n-C18:1) [cytosol] → ADP [cytosol] + H+ [cytosol] + Phosphate [cytosol] + Phosphatidylethanolamine (dioctadec-11-enoyl, n-C18:1) [periplasm]
   Genes: WP_029033330.1 or WP_029033769.1 or WP_029035535.1

56. Phosphatidylglycerol transport via ABC system (n-C12:0, periplasm)
   ATP [cytosol] + H2O [cytosol] + Phosphatidylglycerol (didodecanoyl, n-C12:0) [cytosol] → ADP [cytosol] + H+ [cytosol] + Phosphate [cytosol] + Phosphatidylglycerol (didodecanoyl, n-C12:0) [periplasm]
   Genes: WP_029033769.1 or WP_029035535.1

57. Phosphatidylglycerol transport via ABC system (n-C14:0, periplasm)
   ATP [cytosol] + H2O [cytosol] + Phosphatidylglycerol (ditetradecanoyl, n-C14:0) [cytosol] → ADP [cytosol] + H+ [cytosol] + Phosphate [cytosol] + Phosphatidylglycerol (ditetradecanoyl, n-C14:0) [periplasm]
   Genes: WP_029033769.1 or WP_029035535.1

58. Phosphatidylglycerol transport via ABC system (n-C14:1, periplasm)
   ATP [cytosol] + H2O [cytosol] + Phosphatidylglycerol (ditetradec-7-enoyl, n-C14:1) [cytosol] → ADP [cytosol] + H+ [cytosol] + Phosphate [cytosol] + Phosphatidylglycerol (ditetradec-7-enoyl, n-C14:1) [periplasm]
   Genes: WP_029033769.1 or WP_029035535.1

59. Phosphatidylglycerol transport via ABC system (n-C16:0, periplasm)
   ATP [cytosol] + H2O [cytosol] + Phosphatidylglycerol (dihexadecanoyl, n-C16:0) [cytosol] → ADP [cytosol] + H+ [cytosol] + Phosphate [cytosol] + Phosphatidylglycerol (dihexadecanoyl, n-C16:0) [periplasm]
   Genes: WP_029033769.1 or WP_029035535.1

60. Phosphatidylglycerol transport via ABC system (n-C16:1, periplasm)
   ATP [cytosol] + H2O [cytosol] + Phosphatidylglycerol (dihexadec-9-enoyl, n-C16:1) [cytosol] → ADP [cytosol] + H+ [cytosol] + Phosphate [cytosol] + Phosphatidylglycerol (dihexadec-9-enoyl, n-C16:1) [periplasm]
   Genes: WP_029033769.1 or WP_029035535.1

61. Phosphatidylglycerol transport via ABC system (n-C18:0, periplasm)
   ATP [cytosol] + H2O [cytosol] + Phosphatidylglycerol (dioctadecanoyl, n-C18:0) [cytosol] → ADP [cytosol] + H+ [cytosol] + Phosphate [cytosol] + Phosphatidylglycerol (dioctadecanoyl, n-C18:0) [periplasm]
   Genes: WP_029033769.1 or WP_029035535.1

62. Phosphatidylglycerol transport via ABC system (n-C18:1, periplasm)
   ATP [cytosol] + H2O [cytosol] + Phosphatidylglycerol (dioctadec-11-enoyl, n-C18:1) [cytosol] → ADP [cytosol] + H+ [cytosol] + Phosphate [cytosol] + Phosphatidylglycerol (dioctadec-11-enoyl, n-C18:1) [periplasm]
   Genes: WP_029033769.1 or WP_029035535.1

63. Phosphatidylglycerophosphate transport via ABC system (n-C12:0, periplasm)
   ATP [cytosol] + H2O [cytosol] + Phosphatidylglycerophosphate (didodecanoyl, n-C12:0) [cytosol] → ADP [cytosol] + H+ [cytosol] + Phosphate [cytosol] + Phosphatidylglycerophosphate (didodecanoyl, n-C12:0) [periplasm]
   Genes: WP_029033330.1 or WP_029033769.1 or WP_029035535.1

64. Phosphatidylglycerophosphate transport via ABC system (n-C14:1, periplasm)
   ATP [cytosol] + H2O [cytosol] + Phosphatidylglycerophosphate (ditetradec-7-enoyl, n-C14:1) [cytosol] → ADP [cytosol] + H+ [cytosol] + Phosphate [cytosol] + Phosphatidylglycerophosphate (ditetradec-7-enoyl, n-C14:1) [periplasm]
   Genes: WP_029033769.1 or WP_029035535.1

65. Phosphatidylglycerophosphate transport via ABC system (n-C16:1, periplasm)
   ATP [cytosol] + H2O [cytosol] + Phosphatidylglycerophosphate (dihexadec-9-enoyl, n-C16:1) [cytosol] → ADP [cytosol] + H+ [cytosol] + Phosphate [cytosol] + Phosphatidylglycerophosphate (dihexadec-9-enoyl, n-C16:1) [periplasm]
   Genes: WP_029033330.1 or WP_029033769.1 or WP_029035535.1

66. Phosphatidylglycerophosphate transport via ABC system (n-C18:0, periplasm)
   ATP [cytosol] + H2O [cytosol] + Phosphatidylglycerophosphate (dioctadecanoyl, n-C18:0) [cytosol] → ADP [cytosol] + H+ [cytosol] + Phosphate [cytosol] + Phosphatidylglycerophosphate (dioctadecanoyl, n-C18:0) [periplasm]
   Genes: WP_029033330.1 or WP_029033769.1 or WP_029035535.1

67. Phosphatidylglycerophosphate transport via ABC system (n-C18:1, periplasm)
   ATP [cytosol] + H2O [cytosol] + Phosphatidylglycerophosphate (dioctadec-11-enoyl, n-C18:1) [cytosol] → ADP [cytosol] + H+ [cytosol] + Phosphate [cytosol] + Phosphatidylglycerophosphate (dioctadec-11-enoyl, n-C18:1) [periplasm]
   Genes: WP_029033330.1 or WP_029033769.1 or WP_029035535.1

68. Inorganic diphosphatase (one proton translocation) (periplasm), EC 3.6.1.1
   H2O [cytosol] + Diphosphate [cytosol] → 2 Phosphate [cytosol] + H+ [periplasm]
   Genes: WP_083961665.1

69. Na+/Propionate symporter (periplasm)
   Sodium [periplasm] + Propionate (n-C3:0) [periplasm] → Sodium [cytosol] + Propionate (n-C3:0) [cytosol]

70. L-Prolinylglycine (Pro-Gly) transport via ABC system (periplasm)
   ATP [cytosol] + H2O [cytosol] + L-Prolinylglycine [periplasm] → ADP [cytosol] + H+ [cytosol] + Phosphate [cytosol] + L-Prolinylglycine [cytosol]

71. Taurine transport via ABC system (periplasm), EC 3.6.3.36
   ATP [cytosol] + H2O [cytosol] + Taurine [periplasm] → ADP [cytosol] + H+ [cytosol] + Phosphate [cytosol] + Taurine [cytosol]

72. D-xylose transport in via proton symport (periplasm)
   H+ [periplasm] + D-Xylose [periplasm] → H+ [cytosol] + D-Xylose [cytosol]
   Genes: WP_029033787.1

73. L-xylulose transport in via proton symport (periplasm)
   H+ [periplasm] + L-Xylulose [periplasm] → H+ [cytosol] + L-Xylulose [cytosol]
   Genes: WP_029034413.1 and WP_029034415.1 and WP_083961614.1

74. Indole transport via proton symport, irreversible (periplasm)
   H+ [cytosol] + Indole [cytosol] → H+ [periplasm] + Indole [periplasm]
   Genes: WP_029033075.1 or (WP_029033075.1 and WP_029033076.1) or (WP_029033075.1 and WP_029033076.1 and WP_029034570.1)

75. Indole transport via proton symport, reversible (periplasm)
   H+ [periplasm] + Indole [periplasm] ⇌ H+ [cytosol] + Indole [cytosol]

Genes: WP_029033015.1, WP_051286112.1, WP_029034733.1, WP_029033991.1, WP_029034418.1, WP_029033567.1, WP_029033161.1, WP_029033075.1, WP_029033076.1, WP_029034570.1, WP_029033495.1, WP_029033831.1, WP_029033769.1, WP_029035535.1, WP_037324732.1, WP_029033323.1, WP_029035663.1, WP_029033330.1, WP_083961665.1, WP_029033787.1, WP_029034413.1, WP_029034415.1, WP_083961614.1

Subsystem: Transport, Inner Membrane